A KEGG organism pathway
Organism: Alicyclobacillus cycloheptanicus (Prokaryotes > Bacteria > Bacilli > Alicyclobacillus)
Projected from a reference pathway through KEGG orthologs, so not all of it need apply to this organism.

## Reactions
* 2,5-Dichloro-carboxymethylenebut-2-en-4-olide => 2,5-Dichloro-4-oxohex-2-enedioate. 2,5-Dichloro-carboxymethylenebut-2-en-4-olide + H2O <=> 2,5-Dichloro-4-oxohex-2-enedioate (R06835, EC 3.1.1.45). Catalysed by carboxymethylenebutenolidase: JI721_11755.
* cis-2-Chloro-4-carboxymethylenebut-2-en-1,4-olide => 2-Chloromaleylacetate. cis-2-Chloro-4-carboxymethylenebut-2-en-1,4-olide + H2O <=> 2-Chloromaleylacetate (R05511, EC 3.1.1.45). Catalysed by carboxymethylenebutenolidase: JI721_11755.
* trans-4-Carboxymethylenebut-2-en-4-olide => 2-Maleylacetate. trans-4-Carboxymethylenebut-2-en-4-olide + H2O <=> 2-Maleylacetate (R06838, EC 3.1.1.45). Catalysed by carboxymethylenebutenolidase: JI721_11755.
* cis-4-Carboxymethylenebut-2-en-4-olide => 2-Maleylacetate. cis-4-Carboxymethylenebut-2-en-4-olide + H2O <=> 2-Maleylacetate (R03893, EC 3.1.1.45). Catalysed by carboxymethylenebutenolidase: JI721_11755.
* Protoanemonin => cis-Acetylacrylate. Protoanemonin + H2O <=> cis-Acetylacrylate (R05510, EC 3.1.1.45). Catalysed by carboxymethylenebutenolidase: JI721_11755.
* 2,3,5-Trichlorodienelactone => 2,3,5-Trichloromaleylacetate. 2,3,5-Trichlorodienelactone + H2O <=> 2,3,5-Trichloromaleylacetate (R09136, EC 3.1.1.45). Catalysed by carboxymethylenebutenolidase: JI721_11755.

This pathway is Chlorocyclohexane and chlorobenzene degradation - Alicyclobacillus cycloheptanicus.
KEGG pathway acyc00361
Class: Metabolism > Xenobiotics biodegradation and metabolism
